EMBL GEMs Corynebacterium deserti GIMN1 010: Membrane Lipid Metabolism
Organism: Corynebacterium deserti GIMN1 010
10 reactions and 5 genes.
The model file names no subsystems; reactions are grouped by the subsystem or pathway that their identifiers have in BiGG, VMH, KEGG or MetaCyc, so a group may be only a fragment of its pathway.

1. Acetyl-CoA C-acyltransferase (decanoyl-CoA) (r) (ACACT5r), EC 2.3.1.9
   3-Oxododecanoyl-CoA + Coenzyme A => Acetyl-CoA + Decanoyl-CoA (n-C10:0CoA)  (cytosol)
   Genes: WP_053545980.1

2. Acetyl-CoA C-acetyltransferase (ACACT1r), EC 2.3.1.9
   2 Acetyl-CoA <=> Acetoacetyl-CoA + Coenzyme A  (cytosol)
   Genes: WP_053545476.1 or WP_053545980.1 or WP_053546113.1

3. Acetyl-CoA C-acyltransferase (butanoyl-CoA) (r) (ACACT2r), EC 2.3.1.9
   Acetyl-CoA + Butanoyl-CoA <=> 3-Oxohexanoyl-CoA + Coenzyme A  (cytosol)
   Genes: WP_053545476.1 or WP_053545980.1

4. Acetyl-CoA C-acyltransferase (hexanoyl-CoA) (r) (ACACT3r), EC 2.3.1.9
   Acetyl-CoA + Hexanoyl-CoA (n-C6:0CoA) <=> 3-Oxooctanoyl-CoA + Coenzyme A  (cytosol)
   Genes: WP_053545476.1 or WP_053545980.1

5. Acetyl-CoA C-acyltransferase (octanoyl-CoA) (r) (ACACT4r), EC 2.3.1.9
   Acetyl-CoA + Octanoyl-CoA (n-C8:0CoA) <=> 3-Oxodecanoyl-CoA + Coenzyme A  (cytosol)
   Genes: WP_053545476.1 or WP_053545980.1

6. Acetyl-CoA C-acyltransferase (dodecanoyl-CoA) (r) (ACACT6r), EC 2.3.1.9
   Acetyl-CoA + Dodecanoyl-CoA (n-C12:0CoA) <=> 3-Oxotetradecanoyl-CoA + Coenzyme A  (cytosol)
   Genes: WP_053545980.1

7. Acetyl-CoA C-acyltransferase (tetradecanoyl-CoA) (r) (ACACT7r), EC 2.3.1.9
   Acetyl-CoA + Tetradecanoyl-CoA (n-C14:0CoA) <=> 3-Oxohexadecanoyl-CoA + Coenzyme A  (cytosol)
   Genes: WP_053545476.1 or WP_053545980.1

8. Acetyl-CoA acyltransferase (hexadecanoyl-CoA), (r) (ACACT8r)
   3-Oxooctadecanoyl-CoA + Coenzyme A <=> Acetyl-CoA + Palmitoyl-CoA (n-C16:0CoA)  (cytosol)
   Genes: WP_053545980.1

9. Acetyl-CoA carboxylase (ACCOAC), EC 6.4.1.2
   Acetyl-CoA + ATP + Bicarbonate => ADP + H+ + Malonyl-CoA + Phosphate  (cytosol)
   Genes: WP_053544286.1 and WP_053544383.1

10. Acyl-CoA dehydrogenase (decanoyl-CoA) (ACOAD4f), EC 1.3.99.3
   Decanoyl-CoA (n-C10:0CoA) + Flavin adenine dinucleotide oxidized <=> Trans-Dec-2-enoyl-CoA + Flavin adenine dinucleotide reduced  (cytosol)

Genes: WP_053545476.1, WP_053545980.1, WP_053546113.1, WP_053544286.1, WP_053544383.1